Chorismate biosynthesis in Streptacidiphilus jiangxiensis

Class: Metabolic intermediate biosynthesis. Proteins placed by automatic annotation (unreviewed entries).

Sub-pathway: chorismate from D-erythrose 4-phosphate and phosphoenolpyruvate
Step 1 of 7: 3-deoxy-7-phosphoheptulonate synthase (EC 2.5.1.54). Genes: SAMN05414137_112163 (A0A1H7SQL2)
  D-erythrose 4-phosphate + phosphoenolpyruvate + H2O = 7-phospho-2-dehydro-3-deoxy-D-arabino-heptonate + phosphate [RHEA:14717]
Step 2 of 7: 3-dehydroquinate synthase (EC 4.2.3.4). Genes: aroB (SAMN05414137_12967, A0A1H7YPE0)
  7-phospho-2-dehydro-3-deoxy-D-arabino-heptonate = 3-dehydroquinate + phosphate [RHEA:21968]
Step 3 of 7: 3-dehydroquinate dehydratase (EC 4.2.1.10). Genes: aroQ (SAMN05414137_12966, A0A1H7YP09)
  3-dehydroquinate = 3-dehydroshikimate + H2O [RHEA:21096]
Step 5 of 7: shikimate kinase (EC 2.7.1.71). Genes: aroK (SAMN05414137_12968, A0A1H7YP44)
  shikimate + ATP = 3-phosphoshikimate + ADP + H(+) [RHEA:13121]
Step 6 of 7: 3-phosphoshikimate 1-carboxyvinyltransferase (EC 2.5.1.19). Genes: aroA (SAMN05414137_101452, A0A1H7G1Y1), aroA (SAMN05414137_101625, A0A1H7GDA4)
  3-phosphoshikimate + phosphoenolpyruvate = 5-O-(1-carboxyvinyl)-3-phosphoshikimate + phosphate [RHEA:21256]
Step 7 of 7: chorismate synthase (EC 4.2.3.5). Genes: aroC (SAMN05414137_12969, A0A1H7YMP1)
  5-O-(1-carboxyvinyl)-3-phosphoshikimate = chorismate + phosphate [RHEA:21020]
